Polypeptide chain elongation in Roseovarius nanhaiticus

Class: Protein biosynthesis. Proteins placed by automatic annotation (unreviewed entries).

Other members. Genes: efp (SAMN05421666_1162, A0A1N7FM12)
